Organism: Alkalimonas amylolytica. Proteins placed by automatic annotation (unreviewed entries).

Member: phosphatidylglycerol--prolipoprotein diacylglyceryl transferase (EC 2.5.1.145). Genes: lgt (SAMN04488051_103279, A0A1H4BBZ0)
  L-cysteinyl-[prolipoprotein] + a 1,2-diacyl-sn-glycero-3-phospho-(1'-sn-glycerol) = an S-1,2-diacyl-sn-glyceryl-L-cysteinyl-[prolipoprotein] + sn-glycerol 1-phosphate + H(+) [RHEA:56712]

Pathway: lipoprotein biosynthesis (diacylglyceryl transfer) (protein modification) in Alkalimonas amylolytica.
